DTDP-L-rhamnose biosynthesis in Paradevosia tibetensis

Class: Carbohydrate biosynthesis. Proteins placed by automatic annotation (unreviewed entries).

Member: dTDP-4-dehydrorhamnose 3,5-epimerase (EC 5.1.3.13). Genes: rfbC (FNA67_02070, A0A5B9DJI8)
  dTDP-4-dehydro-6-deoxy-alpha-D-glucose = dTDP-4-dehydro-beta-L-rhamnose [RHEA:16969]
Member: dTDP-4-dehydrorhamnose reductase (EC 1.1.1.133). Genes: rfbD (FNA67_05715, A0A5B9DKD6)
  dTDP-beta-L-rhamnose + NADP(+) = dTDP-4-dehydro-beta-L-rhamnose + NADPH + H(+) [RHEA:21796]
